# Endocytosis - Danaus plexippus (monarch butterfly)
KEGG pathway dpl04144
Organism: Danaus plexippus (monarch butterfly) (Eukaryotes > Animals > Insects > Lepidoptera)
Projected from a reference pathway through KEGG orthologs, so not all of it need apply to this organism.
Class: Cellular Processes > Transport and catabolism

## Interactions and regulation (reference wiring, genes placed by orthology)
  Key: -> activation, -| inhibition, => induced expression, =| repressed expression, --- binding, -+- dissociation, ..> indirect effect, -/- lost interaction, ... state change.
  KGM_207162 [TGFBR1] phosphorylates KGM_212475 [SMAD3]
  KGM_204819 [SH3GL] --- KGM_206801 [EGFR]
  the complex of KGM_209378 [EPN]/KGM_209379 [EPN] + KGM_210526 [EPS15] --- KGM_206801 [EGFR]
  KGM_206017B [NEDD4] group (KGM_206017B [NEDD4], KGM_209973 [MDM2], KGM_202662 [TRAF6], KGM_207596 [RNF41], KGM_203241 [SMURF], KGM_214205 [WWP1]) ubiquitinates KGM_206801 [EGFR]
  KGM_207312 [SRC] phosphorylates KGM_210621 [CAV3]
  KGM_206843 [VPS45] --- KGM_209643 [RBSN]
  KGM_209643 [RBSN] --- KGM_209040 [EHD1]
  KGM_209040 [EHD1] --- KGM_201754 [RAB11FIP1_2_5]
  KGM_201754 [RAB11FIP1_2_5] --- KGM_208318 [RAB11A]
  KGM_208897 [CHMP5] --- KGM_211029 [VPS4]
  KGM_211029 [VPS4] --- KGM_207586 [VTA1]
  KGM_210093 [CHMP1] --- the complex of KGM_211029 [VPS4] + KGM_207586 [VTA1]; KGM_204640 [CHMP2A]/KGM_201664 [CHMP2B]
  KGM_203253 [HGS] --- KGM_211052 [STAM]
  KGM_208782 [FAM125] --- KGM_210539 [PDCD6IP]
  KGM_206566 [CHMP4A_B] --- KGM_210539 [PDCD6IP]

## Genes
  KGM_215752: ADP-ribosylation factor 6 [K07941]
  KGM_203637: Phosphatidylinositol-4-phosphate 5-kinase type-1 alpha [K00889; EC 2.7.1.68]
  KGM_213090A: Dynamin-2 [K01528; EC 3.6.5.5]
  KGM_213090B: Dynamin-2 [K01528; EC 3.6.5.5]
  KGM_207010: clathrin heavy chain [K04646]
  KGM_206453: AP-2 complex subunit alpha-2 [K11824]
  KGM_206301: AP-50 isoform A [K11826]
  KGM_212856: AP-2 complex subunit sigma like protein [K11827]
  KGM_207162: putative activin receptor type I [K04674; EC 2.7.11.30]
  KGM_212475: putative Smad on X protein [K23605]
  KGM_206801: epidermal growth factor receptor like protein [K04361; EC 2.7.10.1]
  KGM_204819: putative endophilin A [K11247]
  KGM_201224: amphiphysin like protein [K12562]
  KGM_209378: putative liquid facet [K12471]
  KGM_209379: Epsin-2 [K12471]
  KGM_210526: Epidermal growth factor receptor substrate 15 1 [K12472]
  KGM_206017B: E3 ubiquitin-protein ligase Nedd-4 isoform 1 [K10591; EC 2.3.2.26]
  KGM_209973: putative Mdm2 transformed 3T3 cell double minute 2 p53 binding protein [K06643; EC 2.3.2.27]
  KGM_202662: TRAF6 protein [K03175; EC 2.3.2.27]
  KGM_207596: E3 ubiquitin-protein ligase NRDP1 [K11981; EC 2.3.2.27]
  KGM_203241: E3 ubiquitin-protein ligase SMURF2 [K04678; EC 2.3.2.26]
  KGM_214205: ubiquitin protein ligase [K05633; EC 2.3.2.26]
  KGM_215936: hypothetical protein [K12475]
  KGM_204545: G protein-coupled receptor kinase 1 [K00910; EC 2.7.11.15]
  KGM_212300A: putative cAMP-dependent protein kinase catalytic subunit [K00910; EC 2.7.11.15]
  KGM_208812: phosrestin-1 like protein [K04439]
  KGM_215730: putative beta-arrestin 1 [K04439]
  KGM_202157: Wiskott-Aldrich syndrome protein [K23612]
  KGM_205530: actin-related protein 2 [K17260]
  KGM_207501: actin [K18584]
  KGM_212379: Arp2/3-P40 [K05757]
  KGM_209716: actin-related protein ARP2/3 complex subunit ARPC2 [K05758]
  KGM_212704: Arp2/3 complex p21 subunit [K05756]
  KGM_207009: actin related protein 2/3 complex subunit 4 [K05755]
  KGM_214195: putative Arp2/3 complex subunit ARPC5 [K05754]
  KGM_210048: heat shock protein 70 [K03283]
  KGM_210250: Heat shock protein cognate 4 [K03283]
  KGM_210663: heat shock protein 70-S3 [K03283]
  KGM_210700: Heat shock protein 1A/1B [K03283]
  KGM_210702: Heat shock protein 1A/1B [K03283]
  KGM_212775: heat shock protein 70 [K03283]
  KGM_213900: HSP70 protein [K03283]
  KGM_213901: HSP70 protein [K03283]
  KGM_213925: heat shock protein 70 [K03283]
  KGM_213671: WASH complex subunit 7 [K18465]
  KGM_213614: WASH complex subunit strumpellin [K18464]
  KGM_200350: putative WAS protein family 1 [K18461]
  KGM_202771: WASH complex subunit CCDC53 isoform 1 [K18463]
  KGM_206006: F-actin-capping protein subunit alpha [K10364]
  KGM_204690: F-actin capping protein beta subunit [K10365]
  KGM_212684: vacuolar protein sorting 29 [K18467]
  KGM_205878: putative vacuolar protein sorting 26 vps26 [K18466]
  KGM_200601: Sorting nexin 12 [K17918]
  KGM_208952: amsh [K11866; EC 3.4.19.12]
  KGM_204401: Rab7 [K07897; EC 3.6.5.2]
  KGM_203253: Hepatocyte growth factor-regulated tyrosine kinase substrate [K12182]
  KGM_211052: signal transducing adapter molecule 1 like protein [K04705]
  KGM_214321: tumor susceptibility protein 101 [K12183]
  KGM_208782: multivesicular body subunit 12B like protein [K12186]
  KGM_213357: Vacuolar protein sorting-associated protein 28 [K12184]
  KGM_206954: vacuolar protein sorting 37B [K12185]
  KGM_205969: ELL complex EAP30 subunit [K12188]
  KGM_212213: Vacuolar protein-sorting-associated protein 36 [K12190]
  KGM_202233: vacuolar protein-sorting-associated protein 25 [K12189]
  KGM_205911: Vacuolar protein sorting 20 isoform A [K12195]
  KGM_206566: hypothetical protein [K12194]
  KGM_204801: Charged multivesicular body protein 3 [K12193]
  KGM_204640: charged multivesicular body protein 2A [K12191]
  KGM_201664: putative Charged multivesicular body protein 2B [K12192]
  KGM_211029: vacuolar protein sorting-associating protein 4 [K12196]
  KGM_207586: vacuolar protein sorting-associated protein VTA1 [K12199]
  KGM_210093: chromatin modifying protein 1B [K12197]
  KGM_208897: putative BRI1-KD interacting protein [K12198]
  KGM_210038: IST1 protein [K19476]
  KGM_210539: putative programmed cell death 6-interacting protein [K12200]
  KGM_214012: maspardin like protein [K19367]
  KGM_214383: putative sorting nexin isoform 1 [K17917]
  KGM_200454: sorting nexin [K17920]
  KGM_200455: hypothetical protein [K17920]
  KGM_207312: Tyrosine-protein kinase Src64B [K05704; EC 2.7.10.2]
  KGM_215932: Ras GTP-binding protein Rho1 [K04513]
  KGM_210621: caveolin-3 like protein [K12959]
  KGM_201872: small GTP binding protein RAB5 [K07888]
  KGM_205702: rab GTPase-binding effector protein 1 [K12480]
  KGM_209643: hypothetical protein [K12481]
  KGM_210947: RUFY3 protein [K12482]
  KGM_209040: EH domain-containing protein 1 [K12483]
  KGM_206843: vacuolar protein sorting-associated protein 45 [K12479]
  KGM_200052: sorting nexin-4 like protein [K17919]
  KGM_212348: small GTP-binding protein Rab10 [K07903]
  KGM_214949: small GTP binding protein RAB8 [K07901]
  KGM_206928: putative ras-related protein Rab [K07876]
  KGM_208318: ras-related GTP-binding protein Rab11 [K07904]
  KGM_201754: hypothetical protein [K12484]
  KGM_205065: kinesin heavy chain [K10396; EC 5.6.1.3]
  KGM_213560: hypothetical protein [K12485]
  KGM_212227: par-6 gamma [K06093]
  KGM_209483: atypical protein kinase C [K06069; EC 2.7.11.13]
  KGM_203397: putative RAC GTPase [K04393]
  KGM_202560: Stromal membrane-associated protein 1 [K12486]
  KGM_212430: ARF GTPase-activating protein GIT1 [K12487]
  KGM_201484: arf-GAP with SH3 domain ANK repeat and PH domain-containing protein 1 isoform 1 [K12488]
  KGM_205567: centaurin-gamma 1A [K12491]
  KGM_203926: ADP-ribosylation factor GTPase-activating protein 1 [K12492]
  KGM_204628: putative ADP-ribosylation factor GTPase-activating protein [K12493]
  KGM_208917: putative arf6 guanine nucleotide exchange factor [K12494]
  KGM_216191: IQ motif and SEC7 domain-containing protein 1 [K12495]
  KGM_203250: Cytohesin-1 [K18441]
  KGM_212337: brefeldin A-inhibited guanine nucleotide-exchange protein 2 [K18442]
  KGM_201666: ADP-ribosylation factor [K07937]
  KGM_200433: ADP-ribosylation factor [K07939]
